Histidine metabolism in Bifidobacterium longum ERR2230120
Subsystem of AGORA2 Bifidobacterium longum ERR2230120, a genome-scale metabolic model of Bifidobacterium longum ERR2230120, version 2.01. It holds 11 reactions and 11 genes.

reaction | equation | compartment | EC | gene rule | PMID
ATP phosphoribosyltransferase | ATP + 5-Phospho-alpha-D-ribose 1-diphosphate → Diphosphate + 1-(5-Phosphoribosyl)-ATP | cytosol | 2.4.2.17 | ERR2230120.contigs.RAST.CDS.1153 | -
phosphoribosyl-ATP pyrophosphatase | H2O + 1-(5-Phosphoribosyl)-ATP → H+ + Diphosphate + 1-(5-Phosphoribosyl)-AMP | cytosol | 3.6.1.31 | ERR2230120.contigs.RAST.CDS.1152 and ERR2230120.contigs.RAST.CDS.205 | -
phosphoribosyl-AMP cyclohydrolase | H2O + 1-(5-Phosphoribosyl)-AMP → 1-(5-Phosphoribosyl)-5-[(5-phosphoribosylamino)methylideneamino]imidazole-4-carboxamide | cytosol | 3.5.4.19 | ERR2230120.contigs.RAST.CDS.1152 and ERR2230120.contigs.RAST.CDS.205 | -
1-(5-phosphoribosyl)-5-[(5-phosphoribosylamino)methylideneamino)imidazole-4-carboxamide isomerase | 1-(5-Phosphoribosyl)-5-[(5-phosphoribosylamino)methylideneamino]imidazole-4-carboxamide ⇌ 5-[(5-phospho-1-deoxyribulos-1-ylamino)methylideneamino]-1-(5-phosphoribosyl)imidazole-4-carboxamide | cytosol | 5.3.1.16 | ERR2230120.contigs.RAST.CDS.944 | -
Imidazole-glycerol-3-phosphate synthase | L-glutamine + 5-[(5-phospho-1-deoxyribulos-1-ylamino)methylideneamino]-1-(5-phosphoribosyl)imidazole-4-carboxamide → 5-Amino-1-(5-Phospho-D-ribosyl)imidazole-4-carboxamide + D-erythro-1-(Imidazol-4-yl)glycerol 3-phosphate + L-glutamate + H+ | cytosol | 2.4.2.- | ERR2230120.contigs.RAST.CDS.206 and ERR2230120.contigs.RAST.CDS.945 | -
imidazoleglycerol-phosphate dehydratase | D-erythro-1-(Imidazol-4-yl)glycerol 3-phosphate → H2O + 3-(Imidazol-4-yl)-2-oxopropyl phosphate | cytosol | 4.2.1.19 | ERR2230120.contigs.RAST.CDS.947 | -
Histidinol-phosphate aminotransferase (EC 2.6.1.9) | 2-Oxoglutarate + L-Histidinol phosphate ⇌ L-glutamate + 3-(Imidazol-4-yl)-2-oxopropyl phosphate | cytosol | 2.6.1.9 | ERR2230120.contigs.RAST.CDS.948 and unknown gene | -
L-histidinol:NAD+ oxidoreductase | L-Histidinol + NAD+ ⇌ H+ + L-Histidinal + NADH | cytosol | - | ERR2230120.contigs.RAST.CDS.949 | -
L-histidinal:NAD+ oxidoreductase | H2O + L-Histidinal + NAD+ → 2 H+ + L-histidine + NADH | cytosol | - | ERR2230120.contigs.RAST.CDS.949 | -
Histidase | L-histidine → Ammonium + Urocanate | cytosol | 4.3.1.3 | ERR2230120.contigs.RAST.CDS.687 | -
Imidazole Acetaldeyde Dehydrogenase | H2O + imidazole-4-acetaldehyde + NAD+ → 2 H+ + imidazol-4-ylacetate + NADH | cytosol | 1.2.1.3 | ERR2230120.contigs.RAST.CDS.1355 | -